S-adenosyl-L-methionine biosynthesis in Aspergillus niger CBS 513.88

Class: Amino-acid biosynthesis. Proteins placed by automatic annotation (unreviewed entries).

Sub-pathway: S-adenosyl-L-methionine from L-methionine
Step 1 of 1: methionine adenosyltransferase (EC 2.5.1.6). Genes: An08g02700 (A2QQJ1)
  L-methionine + ATP + H2O = S-adenosyl-L-methionine + phosphate + diphosphate [RHEA:21080]

Not placed at a step:
Other members. Genes: An02g10660 (A5AAH3)
